Phenylalanine metabolism in Lysobacter dokdonensis DS 58
Subsystem of EMBL GEMs Lysobacter dokdonensis DS 58, a genome-scale metabolic model of Lysobacter dokdonensis DS 58. It holds 3 reactions and 1 gene.
The model file names no subsystems; reactions are grouped by the subsystem or pathway that their identifiers have in BiGG, VMH, KEGG or MetaCyc, so a group may be only a fragment of its pathway.

reaction | equation | compartment | EC | gene rule | PMID
PHACOAOR: Phenylacetyl-CoA oxygenase/reductase | H2 + O2 + Phenylacetyl-CoA -> 1,2-Dihydroxy-1,2-dihydrophenylacetyl-CoA | cytosol | - | - | -
PHYCBOXL: L-Phenylalanine carboxy-lyase | H+ + L-Phenylalanine -> CO2 + Phenethylamine | cytosol | 4.1.1.53 | WP_052116127.1 | -
PEAMNO: Phenethylamine oxidase | H2O + O2 + Phenethylamine -> Hydrogen peroxide + Ammonium + Phenylacetaldehyde | cytosol | 1.4.3.6 | - | -